Subunit: ARF3
Organism: Homo sapiens

Predicted complexes listed under this subunit:
HOXB3, NFYA, NFYB, ARF3, NFYC, DDX60 [hu.MAP3]